AMP biosynthesis via de novo pathway in Leyella stercorea

Class: Purine metabolism. Proteins placed by automatic annotation (unreviewed entries).

Sub-pathway: AMP from IMP
Step 1 of 2: adenylosuccinate synthase (EC 6.3.4.4). Genes: purA (DW060_06205, A0A3R6FGZ0)
  IMP + L-aspartate + GTP = N(6)-(1,2-dicarboxyethyl)-AMP + GDP + phosphate + 2 H(+) [RHEA:15753]
Step 2 of 2: adenylosuccinate lyase (EC 4.3.2.2). Genes: DW060_01610 (A0A3R6FMK5)
  N(6)-(1,2-dicarboxyethyl)-AMP = fumarate + AMP [RHEA:16853]
  (2S)-2-[5-amino-1-(5-phospho-beta-D-ribosyl)imidazole-4-carboxamido]succinate = 5-amino-1-(5-phospho-beta-D-ribosyl)imidazole-4-carboxamide + fumarate [RHEA:23920]
